Pathway: Tyrosine metabolism - Pseudomonas mucidolens
KEGG pathway pmud00350
Organism: Pseudomonas mucidolens (Prokaryotes > Bacteria > other Gammaproteobacteria > Pseudomonas)
Genes are placed on KEGG's reference pathway by orthology. The organism may not use every step.
Class: Metabolism > Amino acid metabolism

Tyrosine degradation, tyrosine => homogentisate (module M00044, complete in this genome)
(1) L-Tyrosine <=> 3-(4-Hydroxyphenyl)pyruvate. L-Tyrosine + 2-Oxoglutarate <=> 3-(4-Hydroxyphenyl)pyruvate + L-Glutamate (R00734, EC 2.6.1.1, 2.6.1.57, 2.6.1.9). Catalysed by aspartate aminotransferase: aspC_2 (NCTC8068_03817); histidinol-phosphate aminotransferase: hisC_2 (NCTC8068_01764), hisC_1 (NCTC8068_04407); aromatic-amino-acid transaminase: tyrB (NCTC8068_03477).
(2) 3-(4-Hydroxyphenyl)pyruvate => Homogentisate. 3-(4-Hydroxyphenyl)pyruvate + Oxygen <=> Homogentisate + CO2 (R02521, EC 1.13.11.27). Catalysed by 4-hydroxyphenylpyruvate dioxygenase: hpd (NCTC8068_02288).
(3) Homogentisate => 4-Maleylacetoacetate. Homogentisate + Oxygen <=> 4-Maleylacetoacetate (R02519, EC 1.13.11.5). Catalysed by homogentisate 1,2-dioxygenase: hmgA (NCTC8068_00968).
(4) 4-Maleylacetoacetate <=> 4-Fumarylacetoacetate (R03181, EC 5.2.1.2). Catalysed by maleylacetoacetate isomerase: maiA (NCTC8068_00970).
(5) 4-Fumarylacetoacetate => Acetoacetate + Fumarate. Acetoacetate + Fumarate <=> 4-Fumarylacetoacetate + H2O (R01364, EC 3.7.1.2). Catalysed by fumarylacetoacetase: fahA (NCTC8068_00969).

Further reactions
5-Carboxymethyl-2-hydroxymuconate <=> 5-Carboxy-2-oxohept-3-enedioate (R04379, EC 5.3.3.10). Catalysed by 5-carboxymethyl-2-hydroxymuconate isomerase: NCTC8068_02352.
Succinate semialdehyde => Succinate. Succinate semialdehyde + NAD+ + H2O <=> Succinate + NADH + H+ (R00713, EC 1.2.1.16). Catalysed by succinate-semialdehyde dehydrogenase / glutarate-semialdehyde dehydrogenase: gabD_1 (NCTC8068_02515), gabD_2 (NCTC8068_03394), gabD1 (NCTC8068_00215).
Succinate semialdehyde => Succinate. Succinate semialdehyde + NADP+ + H2O <=> Succinate + NADPH + H+ (R00714, EC 1.2.1.16, 1.2.1.79). Catalysed by succinate-semialdehyde dehydrogenase / glutarate-semialdehyde dehydrogenase: gabD_1, gabD_2, gabD1.
3,4-Dihydroxyphenylethyleneglycol <=> 3,4-Dihydroxymandelaldehyde. 3,4-Dihydroxyphenylethyleneglycol + NAD+ <=> 3,4-Dihydroxymandelaldehyde + NADH + H+ (R04880, EC 1.1.1.1). Catalysed by alcohol dehydrogenase: NCTC8068_02078, adh (NCTC8068_02441), flhA_1 (NCTC8068_03395); S-(hydroxymethyl)glutathione dehydrogenase / alcohol dehydrogenase: frmA (NCTC8068_01207); alcohol dehydrogenase, propanol-preferring: NCTC8068_02115; alcohol dehydrogenase: adhB (NCTC8068_01301).

Modules complete in this genome
Tyrosine degradation, tyrosine => homogentisate (M00044)
